Organism: Rahnella contaminans. Proteins placed by automatic annotation (unreviewed entries).

Sub-pathway: XMP from IMP
Step 1 of 1: IMP dehydrogenase (EC 1.1.1.205). Genes: guaB (GW579_08310, A0A6M2B405)
  IMP + NAD(+) + H2O = XMP + NADH + H(+) [RHEA:11708]

Pathway: XMP biosynthesis via de novo pathway (purine metabolism) in Rahnella contaminans.
